Protein biosynthesis > organelle machinery > mitochondrial ribosome biogenesis > small ribosomal subunit proteome > component uS5m
Lotus japonicus, MapMan bin assignment (MapMan store resource 543)

Identifier: 17.6.1.3.4
Parent bin: Protein biosynthesis > organelle machinery > mitochondrial ribosome biogenesis > small ribosomal subunit proteome

Genes assigned to this bin (2):
- lotjagi6g1v0305300
- lotjagi3g1v0014800
